# Quorum sensing - Blautia luti
KEGG pathway blui02024
Organism: Blautia luti (Prokaryotes > Bacteria > Clostridia > Blautia)
Derived from the reference map by orthology, which does not show that the pathway is active here.
Only part of this genome's gene assignments is listed here.
Class: Cellular Processes > Cellular community - prokaryotes

Quorum sensing (QS) is a regulatory system that allows bacteria to share information about cell density and adjust gene expression accordingly. All QS bacteria produce and release chemical signal molecules called autoinducers (AIs) that increase in concentration as a function of cell density. The most commonly studied AIs belong to one of the following three categories: acylated homoserine lactones, also referred to as AI-1, used by Gram-negative bacteria; peptide signals, used by Gram-positive bacteria; and AI-2, used by both Gram-negative and Gram-positive bacteria. QS can be divided into at least 4 steps: production of AIs by the bacterial cell; release of AIs, either actively or passively, into the surrounding environment; recognition of AIs by specific receptors; and leading to changes in gene regulation once they exceed a threshold concentration. The processes controlled by QS include virulence, competence, conjugation, antibiotic production, motility, sporulation, and biofilm formation.

Interactions and regulation (reference wiring, genes placed by orthology):
- Key: -> activation, -| inhibition, => induced expression, =| repressed expression, --- binding, -+- dissociation, ..> indirect effect, -/- lost interaction, ... state change.
- Blut17040_11380 [luxS] is linked to R-THMF (relation type not given)

Genes:
- Blut17040_03460: 3-deoxy-7-phosphoheptulonate synthase [K01626; EC 2.5.1.54]
- Blut17040_23500: 3-deoxy-7-phosphoheptulonate synthase [K01626; EC 2.5.1.54]
- trpE (Blut17040_24990): anthranilate synthase component I [K01657; EC 4.1.3.27]
- Blut17040_24980: aminodeoxychorismate/anthranilate synthase component II [K01658; EC 4.1.3.27]
- Blut17040_10420: hypothetical protein [K01897; EC 6.2.1.3]
- Blut17040_20210: ABC transporter permease [K02034]
- Blut17040_26250: ABC transporter permease [K02034]
- secA (Blut17040_28840): preprotein translocase subunit SecA [K03070; EC 7.4.2.8]
- secG (Blut17040_08980): preprotein translocase subunit SecG [K03075]
- secY (Blut17040_25370): preprotein translocase subunit SecY [K03076]
- ffh (Blut17040_12090): signal recognition particle protein [K03106; EC 3.6.5.4]
- Blut17040_11380: S-ribosylhomocysteine lyase [K07173; EC 4.4.1.21]
- spo0A (Blut17040_23570): two-component system, response regulator, stage 0 sporulation protein A [K07699]
- Blut17040_03870: DMT family transporter [K09936]
- ribD (Blut17040_23000): bifunctional diaminohydroxyphosphoribosylaminopyrimidine deaminase\/5-amino-6-(5-phosphoribosylamino)uracil reductase RibD [K11752; EC 3.5.4.26, 1.1.1.193]
- secD (Blut17040_21490): SecD/SecF fusion protein [K12257]
- Blut17040_16210: sensor histidine kinase [K20487; EC 2.7.13.3]
- Blut17040_31460: HAMP domain-containing sensor histidine kinase [K20487; EC 2.7.13.3]
- Blut17040_31430: lantibiotic immunity ABC transporter MutG family permease subunit [K20492]
